Pathway: RNA polymerase - Tistrella mobilis
KEGG pathway tmo03020
Organism: Tistrella mobilis (Prokaryotes > Bacteria > Alphaproteobacteria > Tistrella)
Derived from the reference map by orthology, which does not show that the pathway is active here.
Class: Genetic Information Processing > Transcription

## Genes
rpoB (TMO_2639): DNA-directed RNA polymerase subunit beta [K03043; EC 2.7.7.6]
rpoC (TMO_2638): DNA-directed RNA polymerase subunit beta' [K03046; EC 2.7.7.6]
rpoA (TMO_2608): DNA-directed RNA polymerase subunit alpha [K03040; EC 2.7.7.6]
rpoZ (TMO_1590): DNA-directed RNA polymerase, omega subunit [K03060; EC 2.7.7.6]
